Pentose and glucuronate interconversions - Apilactobacillus kunkeei
KEGG pathway lku00040
Organism: Apilactobacillus kunkeei (Prokaryotes > Bacteria > Bacilli > Apilactobacillus)
The steps and any description are KEGG's general ones. This genome's genes are matched to them by orthology.
Class: Metabolism > Carbohydrate metabolism

Reactions:
* Xylitol <=> D-Xylulose. Xylitol + NAD+ <=> D-Xylulose + NADH + H+ (R01896, EC 1.1.1.14). Catalysed by L-iditol 2-dehydrogenase: APS55_02990.
* D-Glucose 1-phosphate => UDP-glucose. UTP + D-Glucose 1-phosphate <=> Diphosphate + UDP-glucose (R00289, EC 2.7.7.9). Catalysed by UTP--glucose-1-phosphate uridylyltransferase: APS55_00790.
* D-Ribulose 5-phosphate <=> D-Xylulose 5-phosphate (R01529, EC 5.1.3.1). Catalysed by ribulose-phosphate 3-epimerase: APS55_06525.
